Pentose phosphate pathway in Calothrix PCC 7507

Genome GCF_000316575.1 (Cyanobacteriota); 7 of 8 orthologous groups present.

- Zwf, Glucose-6-phosphate dehydrogenase (COG0364; EC 1.1.1.49): CAL7507_RS22085 (WP_015130725.1, 509 aa)
- Pgl, 6-phosphogluconolactonase (COG0363; EC 3.1.1.31): CAL7507_RS01010 (WP_015126548.1, 238 aa), CAL7507_RS19405 (WP_015130192.1, 257 aa)
- Gnd, 6-phosphogluconate dehydrogenase (COG0362; EC 1.1.1.44): CAL7507_RS22815 (WP_015130850.1, 476 aa)
- Rpe, Ribulose-5-phosphate 3-epimerase (COG0036; EC 5.1.3.1): CAL7507_RS19240 (WP_015130160.1, 235 aa)
- RpiA, Ribose 5-phosphate isomerase A (COG0120; EC 5.3.1.6): CAL7507_RS08875 (WP_015128130.1, 236 aa)
- TktA, Transketolase (COG0021; EC 2.2.1.1): CAL7507_RS11750 (WP_015128697.1, 631 aa), CAL7507_RS24880 (WP_015131246.1, 670 aa)
- TalB, Transaldolase (COG0176; EC 2.2.1.2): CAL7507_RS04950 (WP_015127336.1, 215 aa), CAL7507_RS13760 (WP_015129079.1, 334 aa), CAL7507_RS22080 (WP_015130724.1, 381 aa)
Not found in this genome: RpiB (COG0698)
